EMBL GEMs Psychroserpens burtonensis DSM 12212: Transport, Inner Membrane
Organism: Psychroserpens burtonensis DSM 12212
74 reactions and 22 genes.
The model file names no subsystems; reactions are grouped by the subsystem or pathway that their identifiers have in BiGG, VMH, KEGG or MetaCyc, so a group may be only a fragment of its pathway.

1. 2-Acyl-sn-glycero-3-phosphoethanolamine (n-C14:1) transporter via facilitated diffusion (periplasm)
   2-Acyl-sn-glycero-3-phosphoethanolamine (n-C14:1) [periplasm] => 2-Acyl-sn-glycero-3-phosphoethanolamine (n-C14:1) [cytosol]

2. 2-Acyl-sn-glycero-3-phosphoglycerol (n-C18:1) transporter via facilitated diffusion (periplasm)
   2-Acyl-sn-glycero-3-phosphoglycerol (n-C18:1) [periplasm] => 2-Acyl-sn-glycero-3-phosphoglycerol (n-C18:1) [cytosol]

3. 4 hydroxyphenylacetate transport in via proton symport periplasm
   H+ [periplasm] + 4-Hydroxyphenylacetate [periplasm] => H+ [cytosol] + 4-Hydroxyphenylacetate [cytosol]

4. Acetate reversible transport via proton symport (periplasm)
   Acetate [periplasm] + H+ [periplasm] <=> Acetate [cytosol] + H+ [cytosol]

5. D-alanyl-D-alanine (DalaDala) transport via ABC system (periplasm)
   ATP [cytosol] + H2O [cytosol] + D-Alanyl-D-alanine [periplasm] => ADP [cytosol] + D-Alanyl-D-alanine [cytosol] + H+ [cytosol] + Phosphate [cytosol]

6. L-aspartate transport in via proton symport (periplasm)
   L-Aspartate [periplasm] + H+ [periplasm] => L-Aspartate [cytosol] + H+ [cytosol]
   Genes: WP_028871337.1 or WP_028872180.1

7. Butanol transport via proton symport (periplasm)
   H+ [periplasm] + Butanol [periplasm] <=> H+ [cytosol] + Butanol [cytosol]

8. Butyrate transport via proton symport, reversible (periplasm)
   Butyrate (n-C4:0) [periplasm] + H+ [periplasm] <=> Butyrate (n-C4:0) [cytosol] + H+ [cytosol]

9. CO2 transporter via diffusion (periplasm)
   CO2 [periplasm] <=> CO2 [cytosol]
   Genes: none (spontaneous)

10. L-cysteine export via facilitated transport
   L-Cysteine [cytosol] => L-Cysteine [periplasm]
   Genes: WP_028870863.1

11. D-alanine transport in via proton symport (periplasm)
   D-Alanine [periplasm] + H+ [periplasm] => D-Alanine [cytosol] + H+ [cytosol]

12. D-arabinose transport via proton antiport (periplasm)
   H+ [periplasm] + D Arabinose [cytosol] => H+ [cytosol] + D Arabinose [periplasm]
   Genes: WP_028873555.1

13. Ethanol reversible transport via diffusion (periplasm)
   Ethanol [periplasm] <=> Ethanol [cytosol]
   Genes: none (spontaneous)

14. Iron (II) transport via ABC system (GTP) (periplasm)
   GTP [cytosol] + H2O [cytosol] + Fe2+ [periplasm] => Fe2+ [cytosol] + GDP [cytosol] + H+ [cytosol] + Phosphate [cytosol]
   Genes: WP_028872886.1

15. Iron (III) transport via ABC system (GTP) (periplasm)
   GTP [cytosol] + H2O [cytosol] + Fe3+ [periplasm] => Fe3+ [cytosol] + GDP [cytosol] + H+ [cytosol] + Phosphate [cytosol]
   Genes: WP_028872886.1

16. Formate transport via diffusion (cytoplasm to periplasm)
   Formate [cytosol] => Formate [periplasm]

17. Sn-glycerol-3-phosphoethanolamine transport via ABC system (periplasm)
   ATP [cytosol] + H2O [cytosol] + Sn-Glycero-3-phosphoethanolamine [periplasm] => ADP [cytosol] + Sn-Glycero-3-phosphoethanolamine [cytosol] + H+ [cytosol] + Phosphate [cytosol]

18. Sn-glycerol-3-phosphoglycerol transport via ABC system (periplasm)
   ATP [cytosol] + H2O [cytosol] + Glycerophosphoglycerol [periplasm] => ADP [cytosol] + Glycerophosphoglycerol [cytosol] + H+ [cytosol] + Phosphate [cytosol]

19. D-glucuronate transport via proton symport, reversible (periplasm)
   D-Glucuronate [periplasm] + H+ [periplasm] <=> D-Glucuronate [cytosol] + H+ [cytosol]

20. L-glutamate transport via proton symport, reversible (periplasm)
   L-Glutamate [periplasm] + H+ [periplasm] <=> L-Glutamate [cytosol] + H+ [cytosol]
   Genes: WP_028871337.1 or WP_028872180.1

21. Glycerol transport via channel (periplasm)
   Glycerol [cytosol] <=> Glycerol [periplasm]
   Genes: none (spontaneous)

22. Guanine transport via diffusion (periplasm)
   Guanine [periplasm] <=> Guanine [cytosol]

23. Bicarbonate transport (Na/HCO3 cotransport periplasme)
   Sodium [periplasm] + Bicarbonate [periplasm] => Bicarbonate [cytosol] + Sodium [cytosol]
   Genes: WP_037052032.1

24. H2O transport via diffusion (periplasm)
   H2O [periplasm] <=> H2O [cytosol]
   Genes: WP_028872723.1 (can also be spontaneous)

25. Hydrogen transport diffusion (periplasm)
   H2 [periplasm] <=> H2 [cytosol]
   Genes: none (spontaneous)

26. Hypoxanthine transport (periplasm)
   Hypoxanthine [periplasm] <=> Hypoxanthine [cytosol]

27. L-isoleucine reversible transport via proton symport (periplasm)
   H+ [periplasm] + L-Isoleucine [periplasm] <=> H+ [cytosol] + L-Isoleucine [cytosol]

28. Na+/myo-inositol symporter (periplasm)
   Myo-Inositol [periplasm] + Sodium [periplasm] => Myo-Inositol [cytosol] + Sodium [cytosol]
   Genes: WP_028872720.1

29. KDO(2)-lipid IV A transport via ABC system (periplasm)
   ATP [cytosol] + H2O [cytosol] + KDO(2)-lipid IV(A) [cytosol] => ADP [cytosol] + H+ [cytosol] + Phosphate [cytosol] + KDO(2)-lipid IV(A) [periplasm]
   Genes: WP_028873377.1 or WP_028873721.1

30. L-alanyl-L-glutamate transport in via proton symport (periplasm)
   L-alanine-L-glutamate [periplasm] + H+ [periplasm] => L-alanine-L-glutamate [cytosol] + H+ [cytosol]
   Genes: WP_028872398.1

31. L-leucine reversible transport via proton symport (periplasm)
   H+ [periplasm] + L-Leucine [periplasm] <=> H+ [cytosol] + L-Leucine [cytosol]

32. L-lysine transport out via proton antiport (cytoplasm to periplasm)
   L-Lysine [cytosol] + H+ [periplasm] => H+ [cytosol] + L-Lysine [periplasm]
   Genes: WP_028872044.1

33. Methanol reversible transport via diffusion (periplasm)
   Methanol [periplasm] <=> Methanol [cytosol]
   Genes: none (spontaneous)

34. Nitrate transport in via proton symport (periplasm)
   H+ [periplasm] + Nitrate [periplasm] => H+ [cytosol] + Nitrate [cytosol]

35. Phosphatidate transport via ABC system (n-C12:0, periplasm)
   ATP [cytosol] + H2O [cytosol] + 1,2-didodecanoyl-sn-glycerol 3-phosphate [cytosol] => ADP [cytosol] + H+ [cytosol] + Phosphate [cytosol] + 1,2-didodecanoyl-sn-glycerol 3-phosphate [periplasm]
   Genes: WP_028873377.1 or WP_028873721.1

36. Phosphatidate transport via ABC system (n-C14:0, periplasm)
   ATP [cytosol] + H2O [cytosol] + 1,2-ditetradecanoyl-sn-glycerol 3-phosphate [cytosol] => ADP [cytosol] + H+ [cytosol] + Phosphate [cytosol] + 1,2-ditetradecanoyl-sn-glycerol 3-phosphate [periplasm]
   Genes: WP_028873377.1 or WP_028873721.1

37. Phosphatidate transport via ABC system (n-C14:1, periplasm)
   ATP [cytosol] + H2O [cytosol] + 1,2-ditetradec-7-enoyl-sn-glycerol 3-phosphate [cytosol] => ADP [cytosol] + H+ [cytosol] + Phosphate [cytosol] + 1,2-ditetradec-7-enoyl-sn-glycerol 3-phosphate [periplasm]
   Genes: WP_028873377.1 or WP_028873721.1

38. Phosphatidate transport via ABC system (n-C16:0, periplasm)
   ATP [cytosol] + H2O [cytosol] + 1,2-dihexadecanoyl-sn-glycerol 3-phosphate [cytosol] => ADP [cytosol] + H+ [cytosol] + Phosphate [cytosol] + 1,2-dihexadecanoyl-sn-glycerol 3-phosphate [periplasm]
   Genes: WP_028873377.1 or WP_028873721.1

39. Phosphatidate transport via ABC system (n-C16:1, periplasm)
   ATP [cytosol] + H2O [cytosol] + 1,2-dihexadec-9-enoyl-sn-glycerol 3-phosphate [cytosol] => ADP [cytosol] + H+ [cytosol] + Phosphate [cytosol] + 1,2-dihexadec-9-enoyl-sn-glycerol 3-phosphate [periplasm]
   Genes: WP_028873377.1 or WP_028873721.1

40. Phosphatidate transport via ABC system (n-C18:0, periplasm)
   ATP [cytosol] + H2O [cytosol] + 1,2-dioctadecanoyl-sn-glycerol 3-phosphate [cytosol] => ADP [cytosol] + H+ [cytosol] + Phosphate [cytosol] + 1,2-dioctadecanoyl-sn-glycerol 3-phosphate [periplasm]
   Genes: WP_028873377.1 or WP_028873721.1

41. Phosphatidate transport via ABC system (n-C18:1, periplasm)
   ATP [cytosol] + H2O [cytosol] + 1,2-dioctadec-11-enoyl-sn-glycerol 3-phosphate [cytosol] => ADP [cytosol] + H+ [cytosol] + Phosphate [cytosol] + 1,2-dioctadec-11-enoyl-sn-glycerol 3-phosphate [periplasm]
   Genes: WP_028873377.1 or WP_028873721.1

42. Phenylacetic acid transport via sodium symport MSF
   Sodium [periplasm] + Phenylacetic acid [periplasm] <=> Sodium [cytosol] + Phenylacetic acid [cytosol]

43. Phosphatidylethanolamine transport via ABC system (n-C12:0, periplasm)
   ATP [cytosol] + H2O [cytosol] + Phosphatidylethanolamine (didodecanoyl, n-C12:0) [cytosol] => ADP [cytosol] + H+ [cytosol] + Phosphate [cytosol] + Phosphatidylethanolamine (didodecanoyl, n-C12:0) [periplasm]
   Genes: WP_028873377.1 or WP_028873526.1 or WP_028873721.1

44. Phosphatidylethanolamine transport via ABC system (n-C14:0, periplasm)
   ATP [cytosol] + H2O [cytosol] + Phosphatidylethanolamine (ditetradecanoyl, n-C14:0) [cytosol] => ADP [cytosol] + H+ [cytosol] + Phosphate [cytosol] + Phosphatidylethanolamine (ditetradecanoyl, n-C14:0) [periplasm]
   Genes: WP_028873377.1 or WP_028873721.1

45. Phosphatidylethanolamine transport via ABC system (n-C14:1, periplasm)
   ATP [cytosol] + H2O [cytosol] + Phosphatidylethanolamine (ditetradec-7-enoyl, n-C14:1) [cytosol] => ADP [cytosol] + H+ [cytosol] + Phosphate [cytosol] + Phosphatidylethanolamine (ditetradec-7-enoyl, n-C14:1) [periplasm]
   Genes: WP_028873377.1 or WP_028873721.1

46. Phosphatidylethanolamine transport via ABC system (n-C16:0, periplasm)
   ATP [cytosol] + H2O [cytosol] + Phosphatidylethanolamine (dihexadecanoyl, n-C16:0) [cytosol] => ADP [cytosol] + H+ [cytosol] + Phosphate [cytosol] + Phosphatidylethanolamine (dihexadecanoyl, n-C16:0) [periplasm]
   Genes: WP_028873377.1 or WP_028873526.1 or WP_028873721.1

47. Phosphatidylethanolamine transport via ABC system (n-C16:1, periplasm)
   ATP [cytosol] + H2O [cytosol] + Phosphatidylethanolamine (dihexadec-9enoyl, n-C16:1) [cytosol] => ADP [cytosol] + H+ [cytosol] + Phosphate [cytosol] + Phosphatidylethanolamine (dihexadec-9enoyl, n-C16:1) [periplasm]
   Genes: WP_028873377.1 or WP_028873526.1 or WP_028873721.1

48. Phosphatidylethanolamine transport via ABC system (n-C18:0, periplasm)
   ATP [cytosol] + H2O [cytosol] + Phosphatidylethanolamine (dioctadecanoyl, n-C18:0) [cytosol] => ADP [cytosol] + H+ [cytosol] + Phosphate [cytosol] + Phosphatidylethanolamine (dioctadecanoyl, n-C18:0) [periplasm]
   Genes: WP_028873377.1 or WP_028873526.1 or WP_028873721.1

49. Phosphatidylethanolamine transport via ABC system (n-C18:1, periplasm)
   ATP [cytosol] + H2O [cytosol] + Phosphatidylethanolamine (dioctadec-11-enoyl, n-C18:1) [cytosol] => ADP [cytosol] + H+ [cytosol] + Phosphate [cytosol] + Phosphatidylethanolamine (dioctadec-11-enoyl, n-C18:1) [periplasm]
   Genes: WP_028873377.1 or WP_028873526.1 or WP_028873721.1

50. Phosphatidylglycerol transport via ABC system (n-C12:0, periplasm)
   ATP [cytosol] + H2O [cytosol] + Phosphatidylglycerol (didodecanoyl, n-C12:0) [cytosol] => ADP [cytosol] + H+ [cytosol] + Phosphate [cytosol] + Phosphatidylglycerol (didodecanoyl, n-C12:0) [periplasm]
   Genes: WP_028873377.1 or WP_028873721.1

51. Phosphatidylglycerol transport via ABC system (n-C14:0, periplasm)
   ATP [cytosol] + H2O [cytosol] + Phosphatidylglycerol (ditetradecanoyl, n-C14:0) [cytosol] => ADP [cytosol] + H+ [cytosol] + Phosphate [cytosol] + Phosphatidylglycerol (ditetradecanoyl, n-C14:0) [periplasm]
   Genes: WP_028873377.1 or WP_028873721.1

52. Phosphatidylglycerol transport via ABC system (n-C14:1, periplasm)
   ATP [cytosol] + H2O [cytosol] + Phosphatidylglycerol (ditetradec-7-enoyl, n-C14:1) [cytosol] => ADP [cytosol] + H+ [cytosol] + Phosphate [cytosol] + Phosphatidylglycerol (ditetradec-7-enoyl, n-C14:1) [periplasm]
   Genes: WP_028873377.1 or WP_028873721.1

53. Phosphatidylglycerol transport via ABC system (n-C16:0, periplasm)
   ATP [cytosol] + H2O [cytosol] + Phosphatidylglycerol (dihexadecanoyl, n-C16:0) [cytosol] => ADP [cytosol] + H+ [cytosol] + Phosphate [cytosol] + Phosphatidylglycerol (dihexadecanoyl, n-C16:0) [periplasm]
   Genes: WP_028873377.1 or WP_028873721.1

54. Phosphatidylglycerol transport via ABC system (n-C16:1, periplasm)
   ATP [cytosol] + H2O [cytosol] + Phosphatidylglycerol (dihexadec-9-enoyl, n-C16:1) [cytosol] => ADP [cytosol] + H+ [cytosol] + Phosphate [cytosol] + Phosphatidylglycerol (dihexadec-9-enoyl, n-C16:1) [periplasm]
   Genes: WP_028873377.1 or WP_028873721.1

55. Phosphatidylglycerol transport via ABC system (n-C18:0, periplasm)
   ATP [cytosol] + H2O [cytosol] + Phosphatidylglycerol (dioctadecanoyl, n-C18:0) [cytosol] => ADP [cytosol] + H+ [cytosol] + Phosphate [cytosol] + Phosphatidylglycerol (dioctadecanoyl, n-C18:0) [periplasm]
   Genes: WP_028873377.1 or WP_028873721.1

56. Phosphatidylglycerol transport via ABC system (n-C18:1, periplasm)
   ATP [cytosol] + H2O [cytosol] + Phosphatidylglycerol (dioctadec-11-enoyl, n-C18:1) [cytosol] => ADP [cytosol] + H+ [cytosol] + Phosphate [cytosol] + Phosphatidylglycerol (dioctadec-11-enoyl, n-C18:1) [periplasm]
   Genes: WP_028873377.1 or WP_028873721.1

57. Phosphatidylglycerophosphate transport via ABC system (n-C12:0, periplasm)
   ATP [cytosol] + H2O [cytosol] + Phosphatidylglycerophosphate (didodecanoyl, n-C12:0) [cytosol] => ADP [cytosol] + H+ [cytosol] + Phosphate [cytosol] + Phosphatidylglycerophosphate (didodecanoyl, n-C12:0) [periplasm]
   Genes: WP_028873377.1 or WP_028873526.1 or WP_028873721.1

58. Phosphatidylglycerophosphate transport via ABC system (n-C14:0, periplasm)
   ATP [cytosol] + H2O [cytosol] + Phosphatidylglycerophosphate (ditetradecanoyl, n-C14:0) [cytosol] => ADP [cytosol] + H+ [cytosol] + Phosphate [cytosol] + Phosphatidylglycerophosphate (ditetradecanoyl, n-C14:0) [periplasm]
   Genes: WP_028873377.1 or WP_028873721.1

59. Phosphatidylglycerophosphate transport via ABC system (n-C16:0, periplasm)
   ATP [cytosol] + H2O [cytosol] + Phosphatidylglycerophosphate (dihexadecanoyl, n-C16:0) [cytosol] => ADP [cytosol] + H+ [cytosol] + Phosphate [cytosol] + Phosphatidylglycerophosphate (dihexadecanoyl, n-C16:0) [periplasm]
   Genes: WP_028873377.1 or WP_028873526.1 or WP_028873721.1

60. Protoheme transport via ABC system (periplasm), EC 3.6.3.41
   ATP [cytosol] + H2O [cytosol] + Protoheme [cytosol] => ADP [cytosol] + H+ [cytosol] + Phosphate [cytosol] + Protoheme [periplasm]

61. Inorganic diphosphatase (one proton translocation) (periplasm), EC 3.6.1.1
   H2O [cytosol] + Diphosphate [cytosol] => 2 Phosphate [cytosol] + H+ [periplasm]
   Genes: WP_028871593.1

62. Na+/Propionate symporter (periplasm)
   Sodium [periplasm] + Propionate (n-C3:0) [periplasm] => Sodium [cytosol] + Propionate (n-C3:0) [cytosol]
   Genes: WP_028872030.1

63. L-Prolinylglycine (Pro-Gly) transport via ABC system (periplasm)
   ATP [cytosol] + H2O [cytosol] + L-Prolinylglycine [periplasm] => ADP [cytosol] + H+ [cytosol] + Phosphate [cytosol] + L-Prolinylglycine [cytosol]

64. Na+/Proline-L symporter (periplasm)
   Sodium [periplasm] + L-Proline [periplasm] => Sodium [cytosol] + L-Proline [cytosol]
   Genes: WP_028872030.1

65. Putrescine transport via ABC system (periplasm), EC 3.6.3.31
   ATP [cytosol] + H2O [cytosol] + Putrescine [periplasm] => ADP [cytosol] + H+ [cytosol] + Phosphate [cytosol] + Putrescine [cytosol]
   Genes: WP_028873260.1

66. Pyruvate reversible transport via proton symport (periplasm)
   H+ [periplasm] + Pyruvate [periplasm] <=> H+ [cytosol] + Pyruvate [cytosol]

67. Salmochelin S4 transport via ABC system periplasm
   ATP [cytosol] + H2O [cytosol] + Salmochelin-S4 [cytosol] => ADP [cytosol] + H+ [cytosol] + Phosphate [cytosol] + Salmochelin-S4 [periplasm]
   Genes: WP_028871001.1

68. D Tartrate facilitated transport periplasm
   D-tartrate [periplasm] <=> D-tartrate [cytosol]

69. Toluene transport via diffusion
   Toluene [periplasm] <=> Toluene [cytosol]

70. L-valine reversible transport via proton symport (periplasm)
   H+ [periplasm] + L-Valine [periplasm] <=> H+ [cytosol] + L-Valine [cytosol]

71. Indole transport via proton symport, irreversible (periplasm)
   H+ [cytosol] + Indole [cytosol] => H+ [periplasm] + Indole [periplasm]
   Genes: WP_028872368.1 or (WP_028871635.1 and WP_028872367.1) or (WP_028872367.1 and WP_028872368.1) or (WP_028871635.1 and WP_028872367.1 and WP_028872676.1)

72. Indole transport via proton symport, reversible (periplasm)
   H+ [periplasm] + Indole [periplasm] <=> H+ [cytosol] + Indole [cytosol]

73. Melibiose transport in via symport (periplasm)
   H+ [periplasm] + Melibiose [periplasm] => H+ [cytosol] + Melibiose [cytosol]
   Genes: WP_028873561.1

74. Melibiose transport in via antiport (periplasm)
   Melibiose [cytosol] + H+ [periplasm] => H+ [cytosol] + Melibiose [periplasm]

Genes: WP_028871337.1, WP_028872180.1, WP_028870863.1, WP_028873555.1, WP_028872886.1, WP_037052032.1, WP_028872723.1, WP_028872368.1, WP_028871635.1, WP_028872367.1, WP_028872676.1, WP_028872720.1, WP_028873377.1, WP_028873721.1, WP_028872398.1, WP_028872044.1, WP_028873561.1, WP_028873526.1, WP_028871593.1, WP_028872030.1, WP_028873260.1, WP_028871001.1